L-proline degradation into L-glutamate in Pseudomonas mangrovi

Class: Amino-acid degradation. Proteins placed by automatic annotation (unreviewed entries).

Sub-pathway: L-glutamate from L-proline
Step 2 of 2: L-glutamate gamma-semialdehyde dehydrogenase (EC 1.2.1.88); proline dehydrogenase (EC 1.5.5.2). Genes: DBO85_00245 (A0A2T5PED8)
  L-glutamate 5-semialdehyde + NAD(+) + H2O = L-glutamate + NADH + 2 H(+) [RHEA:30235]
  L-proline + a quinone = (S)-1-pyrroline-5-carboxylate + a quinol + H(+) [RHEA:23784]
